Enterobactin biosynthesis in Variibacter gotjawalensis

Class: Siderophore biosynthesis. Proteins placed by automatic annotation (unreviewed entries).

Member. Genes: npt (GJW-30_1_01864, A0A0S3PTN5)
  apo-[peptidyl-carrier protein] + CoA = holo-[peptidyl-carrier protein] + adenosine 3',5'-bisphosphate + H(+) [RHEA:46228]
  apo-[aryl-carrier protein] + CoA = holo-[aryl-carrier protein] + adenosine 3',5'-bisphosphate + H(+) [RHEA:48404]
